Organism: Sebaldella termitidis ATCC 33386, genome GCF_000024405.1 (Fusobacteriota); 5 of 8 orthologous groups of one pathway present.

- PlsC, 1-acyl-sn-glycerol-3-phosphate acyltransferase (COG0204; EC 2.3.1.51): STERM_RS14625 (WP_012862396.1, 247 aa), STERM_RS18575 (WP_244407198.1, 817 aa)
  a 1-acyl-sn-glycero-3-phosphate + an acyl-CoA = a 1,2-diacyl-sn-glycero-3-phosphate + CoA
- CdsA, CDP-diglyceride synthetase (COG0575; EC 2.7.7.41): STERM_RS00255 (WP_012859539.1, 306 aa)
  a 1,2-diacyl-sn-glycero-3-phosphate + CTP + H(+) = a CDP-1,2-diacyl-sn-glycerol + diphosphate
- Cls, Phosphatidylserine/phosphatidylglycerophosphate/cardiolipin synthase (COG1502; EC 2.7.8.8): STERM_RS11170 (WP_012861721.1, 473 aa), STERM_RS11215 (WP_012861730.1, 468 aa), STERM_RS11415 (WP_012861770.1, 498 aa)
  a CDP-1,2-diacyl-sn-glycerol + L-serine = a 1,2-diacyl-sn-glycero-3-phospho-L-serine + CMP + H(+)
- PgsA, Phosphatidylglycerophosphate synthase (COG0558; EC 2.7.8.5): STERM_RS09735 (WP_012861429.1, 180 aa)
  a CDP-1,2-diacyl-sn-glycerol + sn-glycerol 3-phosphate = a 1,2-diacyl-sn-glycero-3-phospho-(1'-sn-glycero-3'-phosphate) + CMP + H(+)
- PgpB, Membrane-associated phospholipid phosphatase (COG0671; EC 3.1.3.27): STERM_RS09275 (WP_012861339.1, 192 aa), STERM_RS13125 (WP_012862111.1, 191 aa), STERM_RS15685 (WP_012862605.1, 248 aa)
  a 1,2-diacyl-sn-glycero-3-phospho-(1'-sn-glycero-3'-phosphate) + H2O = a 1,2-diacyl-sn-glycero-3-phospho-(1'-sn-glycerol) + phosphate
Not found in this genome: PlsB (COG2937), Psd (COG0688), PgpA (COG1267)

Pathway or system: Phospholipid biosynthesis.
